Pathway: Pyrimidine metabolism - Capra hircus (goat)
KEGG pathway chx00240
Organism: Capra hircus (goat) (Eukaryotes > Animals > Mammals > Artiodactyla)
Derived from the reference map by orthology, which does not show that the pathway is active here.
Class: Metabolism > Nucleotide metabolism

## Pyrimidine degradation, uracil => beta-alanine, thymine => 3-aminoisobutanoate (module M00046, complete in this genome)
1. Uracil <=> 5,6-Dihydrouracil. 5,6-Dihydrouracil + NADP+ <=> Uracil + NADPH + H+ (R00978, EC 1.3.1.2). Catalysed by dihydropyrimidine dehydrogenase (NADP+): DPYD (102181553).
2. 5,6-Dihydrouracil <=> 3-Ureidopropionate. 5,6-Dihydrouracil + H2O <=> 3-Ureidopropionate (R02269, EC 3.5.2.2). Catalysed by dihydropyrimidinase: DPYS (102187332).
3. 3-Ureidopropionate => beta-Alanine. 3-Ureidopropionate + H2O <=> beta-Alanine + CO2 + Ammonia (R00905, EC 3.5.1.6). Catalysed by beta-ureidopropionase: UPB1 (102183534).
4. New starting compound: Thymine <=> (R)-5,6-Dihydrothymine. (R)-5,6-Dihydrothymine + NADP+ <=> Thymine + NADPH + H+ (R01415, EC 1.3.1.2). Catalysed by dihydropyrimidine dehydrogenase (NADP+): DPYD.
5. (R)-5,6-Dihydrothymine <=> (R)-3-Ureidoisobutyrate. (R)-5,6-Dihydrothymine + H2O <=> (R)-3-Ureidoisobutyrate (R03055, EC 3.5.2.2). Catalysed by dihydropyrimidinase: DPYS.
6. (R)-3-Ureidoisobutyrate => (R)-3-Amino-2-methylpropanoate. (R)-3-Ureidoisobutyrate + H2O <=> (R)-3-Amino-2-methylpropanoate + CO2 + Ammonia (R04666, EC 3.5.1.6). Catalysed by beta-ureidopropionase: UPB1.

## Pyrimidine deoxyribonucleotide biosynthesis, UDP => dTTP (module M00938, complete in this genome)
1. UDP => dUDP. dUDP + Thioredoxin disulfide + H2O <=> Thioredoxin + UDP (R02018, EC 1.17.4.1). Catalysed by ribonucleoside-diphosphate reductase subunit M1: RRM1 (102189416); ribonucleoside-diphosphate reductase subunit M2: RRM2B (102173102), RRM2 (102185371).
2. dUDP <=> dUTP. ATP + dUDP <=> ADP + dUTP (R02331, EC 2.7.4.6). Catalysed by nucleoside-diphosphate kinase: NME7 (102191543), NME6 (102168496), 102175795, NME1 (102176263), NME3 (102190038), NME4 (102171208); adenylate/nucleoside-diphosphate kinase: AK9 (102178449).
3. dUTP => dUMP. dUTP + H2O <=> dUMP + Diphosphate (R02100, EC 3.6.1.23). Catalysed by dUTP diphosphatase: DUT (102180676).
4. dUMP => dTMP. dUMP + 5,10-Methylenetetrahydrofolate <=> Dihydrofolate + dTMP (R02101, EC 2.1.1.45). Catalysed by thymidylate synthase: TYMS (102172111).
5. dTMP => dTDP. ATP + dTMP <=> ADP + dTDP (R02094, EC 2.7.4.9). Catalysed by dTMP kinase: DTYMK (102188647).
6. dTDP <=> dTTP. ATP + dTDP <=> ADP + dTTP (R02093, EC 2.7.4.6). Catalysed by nucleoside-diphosphate kinase: NME7, NME6, 102175795, NME1, NME3, NME4; adenylate/nucleoside-diphosphate kinase: AK9.

## Pyrimidine ribonucleotide biosynthesis, UMP => UDP/UTP,CDP/CTP (module M00052, complete in this genome)
1. UMP <=> UDP. ATP + UMP <=> ADP + UDP (R00158, EC 2.7.4.14). Catalysed by UMP-CMP kinase: CMPK1 (102191483); UMP-CMP kinase 2, mitochondrial: CMPK2 (102189688).
2. UDP <=> UTP. ATP + UDP <=> ADP + UTP (R00156, EC 2.7.4.6). Catalysed by nucleoside-diphosphate kinase: NME7, NME6, 102175795, NME1, NME3, NME4; adenylate/nucleoside-diphosphate kinase: AK9.
3. UTP => CTP. ATP + UTP + Ammonia <=> ADP + Orthophosphate + CTP (R00571, EC 6.3.4.2). Catalysed by CTP synthase: CTPS2 (102176313), CTPS1 (102182935). Alternatively: ATP + UTP + L-Glutamine + H2O <=> ADP + Orthophosphate + CTP + L-Glutamate (R00573, EC 6.3.4.2). Catalysed by CTP synthase: CTPS2, CTPS1.
4. CTP <=> CDP. ATP + CDP <=> ADP + CTP (R00570, EC 2.7.4.6). Catalysed by nucleoside-diphosphate kinase: NME7, NME6, 102175795, NME1, NME3, NME4; adenylate/nucleoside-diphosphate kinase: AK9.

## Deoxyribonucleotide biosynthesis, ADP/GDP/CDP/UDP => dATP/dGTP/dCTP/dUTP (module M00053, complete in this genome)
1. ADP => dADP. dADP + Thioredoxin disulfide + H2O <=> Thioredoxin + ADP (R02017, EC 1.17.4.1). Catalysed by ribonucleoside-diphosphate reductase subunit M1: RRM1; ribonucleoside-diphosphate reductase subunit M2: RRM2B, RRM2.
2. dADP => dATP. ATP + dADP <=> ADP + dATP (R01137, EC 2.7.4.6). Catalysed by nucleoside-diphosphate kinase: NME7, NME6, 102175795, NME1, NME3, NME4; adenylate/nucleoside-diphosphate kinase: AK9.
3. New starting compound: GDP => dGDP. dGDP + Thioredoxin disulfide + H2O <=> GDP + Thioredoxin (R02019, EC 1.17.4.1). Catalysed by ribonucleoside-diphosphate reductase subunit M1: RRM1; ribonucleoside-diphosphate reductase subunit M2: RRM2B, RRM2.
4. dGDP => dGTP. ATP + dGDP <=> ADP + dGTP (R01857, EC 2.7.4.6). Catalysed by nucleoside-diphosphate kinase: NME7, NME6, 102175795, NME1, NME3, NME4; adenylate/nucleoside-diphosphate kinase: AK9.
5. New starting compound: CDP => dCDP. dCDP + Thioredoxin disulfide + H2O <=> Thioredoxin + CDP (R02024, EC 1.17.4.1). Catalysed by ribonucleoside-diphosphate reductase subunit M1: RRM1; ribonucleoside-diphosphate reductase subunit M2: RRM2B, RRM2.
6. dCDP <=> dCTP. ATP + dCDP <=> ADP + dCTP (R02326, EC 2.7.4.6). Catalysed by nucleoside-diphosphate kinase: NME7, NME6, 102175795, NME1, NME3, NME4; adenylate/nucleoside-diphosphate kinase: AK9.
7. New starting compound: UDP => dUDP. Reaction R02018 (RRM1, RRM2B, RRM2), as in step 1 of module M00938.
8. dUDP <=> dUTP. Reaction R02331 (NME7, NME6, 102175795, NME1, NME3, NME4, AK9), as in step 2 of module M00938.

## De novo pyrimidine biosynthesis, glutamine (+ PRPP) => UMP (module M00051, partly present)
1. L-Glutamine => Carbamoyl phosphate. 2 ATP + L-Glutamine + HCO3- + H2O <=> 2 ADP + Orthophosphate + L-Glutamate + Carbamoyl phosphate (R00575, EC 6.3.5.5). Catalysed by carbamoyl-phosphate synthase / aspartate carbamoyltransferase / dihydroorotase: CAD (102179779).
2. Carbamoyl phosphate => N-Carbamoyl-L-aspartate. Carbamoyl phosphate + L-Aspartate <=> Orthophosphate + N-Carbamoyl-L-aspartate (R01397, EC 2.1.3.2). Catalysed by carbamoyl-phosphate synthase / aspartate carbamoyltransferase / dihydroorotase: CAD.
3. N-Carbamoyl-L-aspartate <=> (S)-Dihydroorotate. (S)-Dihydroorotate + H2O <=> N-Carbamoyl-L-aspartate (R01993, EC 3.5.2.3). Catalysed by carbamoyl-phosphate synthase / aspartate carbamoyltransferase / dihydroorotase: CAD.
4. (S)-Dihydroorotate <=> Orotate. (S)-Dihydroorotate + Quinone <=> Orotate + Hydroquinone (R01868, EC 1.3.5.2). Catalysed by dihydroorotate dehydrogenase: DHODH (102175324).
5. Orotate + 5-Phospho-alpha-D-ribose 1-diphosphate <=> Orotidine 5'-phosphate. Orotidine 5'-phosphate + Diphosphate <=> Orotate + 5-Phospho-alpha-D-ribose 1-diphosphate (R01870, EC 2.4.2.10). Catalysed by uridine monophosphate synthetase: UMPS (102168204).
6. Orotidine 5'-phosphate => UMP. Orotidine 5'-phosphate <=> UMP + CO2 (R00965, EC 4.1.1.23). Catalysed by uridine monophosphate synthetase: UMPS.

## Further reactions
- UMP => Uridine. UMP + H2O <=> Uridine + Orthophosphate (R00963, EC 3.1.3.5). Catalysed by 5'-nucleotidase: NT5M (102183821), 102177447, NT5C1A (102191298), NT5C (102172480), NT5C2 (102183758), NT5DC4 (102181400); 5'-nucleotidase: NT5E (102189125).
- Uridine => UMP. ATP + Uridine <=> ADP + UMP (R00964, EC 2.7.1.48). Catalysed by uridine kinase: UCK2 (102191568), UCKL1 (102168465), UCK1 (102175413).
- Uridine => UMP. UTP + Uridine <=> UDP + UMP (R00967). Catalysed by uridine kinase: UCK2, UCKL1, UCK1.
- Uridine => UMP. GTP + Uridine <=> GDP + UMP (R00968, EC 2.7.1.48). Catalysed by uridine kinase: UCK2, UCKL1, UCK1.
- Uridine => UMP. ITP + Uridine <=> IDP + UMP (R00970). Catalysed by uridine kinase: UCK2, UCKL1, UCK1.
- Uridine <=> Uracil. Uridine + Orthophosphate <=> Uracil + alpha-D-Ribose 1-phosphate (R01876, EC 2.4.2.3). Catalysed by uridine phosphorylase: UPP2 (100861371), UPP1 (102174717).
- Uridine => UMP. dGTP + Uridine <=> dGDP + UMP (R01880). Catalysed by uridine kinase: UCK2, UCKL1, UCK1.
- Uridine => UMP. dTTP + Uridine <=> dTDP + UMP (R02097). Catalysed by uridine kinase: UCK2, UCKL1, UCK1.
- Uridine => UMP. dCTP + Uridine <=> dCDP + UMP (R02327). Catalysed by uridine kinase: UCK2, UCKL1, UCK1.
- Uridine => UMP. dUTP + Uridine <=> dUDP + UMP (R02332). Catalysed by uridine kinase: UCK2, UCKL1, UCK1.
- UDP => UMP. UDP + H2O <=> UMP + Orthophosphate (R00155, EC 3.6.1.5, 3.6.1.6). Catalysed by apyrase: ENTPD3 (102190080), ENTPD1 (102189182), ENTPD8 (108637182); ectonucleoside triphosphate diphosphohydrolase 5/6: ENTPD5 (102187956), ENTPD6 (102174488); soluble calcium-activated nucleotidase 1: CANT1 (102177094); ectonucleoside triphosphate diphosphohydrolase 4: ENTPD4 (102177626).
- dUMP => dUDP. ATP + dUMP <=> ADP + dUDP (R02098, EC 2.7.4.9). Catalysed by dTMP kinase: DTYMK.
- dUMP => Deoxyuridine. dUMP + H2O <=> Deoxyuridine + Orthophosphate (R02102, EC 3.1.3.5, 3.1.3.89). Catalysed by 5'-nucleotidase: NT5M, 102177447, NT5C1A, NT5C, NT5C2, NT5DC4; 5'-deoxynucleotidase: HDDC2 (102181600); 5'-nucleotidase: NT5E.
- Deoxyuridine => dUMP. ATP + Deoxyuridine <=> ADP + dUMP (R02099, EC 2.7.1.21). Catalysed by thymidine kinase: TK1 (102188253), TK2 (102174503).
- Deoxyuridine <=> Uracil. Deoxyuridine + Orthophosphate <=> Uracil + 2-Deoxy-D-ribose 1-phosphate (R02484, EC 2.4.2.3). Catalysed by uridine phosphorylase: UPP2, UPP1.
- dTMP => Thymidine. dTMP + H2O <=> Thymidine + Orthophosphate (R01569, EC 3.1.3.5, 3.1.3.89). Catalysed by 5'-nucleotidase: NT5M, 102177447, NT5C1A, NT5C, NT5C2, NT5DC4; 5'-deoxynucleotidase: HDDC2; 5'-nucleotidase: NT5E.
- Thymidine => dTMP. ATP + Thymidine <=> ADP + dTMP (R01567, EC 2.7.1.21). Catalysed by thymidine kinase: TK1, TK2.
- dTDP => dTMP. dTDP + H2O <=> dTMP + Orthophosphate (R02092, EC 3.6.1.5). Catalysed by apyrase: ENTPD3, ENTPD1, ENTPD8.
- dTTP => dTDP. dTTP + H2O <=> dTDP + Orthophosphate (R02095, EC 3.6.1.5). Catalysed by apyrase: ENTPD3, ENTPD1, ENTPD8.
- dTTP => dTMP. dTTP + H2O <=> dTMP + Diphosphate (R11323, EC 3.6.1.9, 3.6.1.-). Catalysed by ectonucleotide pyrophosphatase/phosphodiesterase family member 1/3: ENPP3 (102169872), ENPP1 (102190787); putative bifunctional nucleoside triphosphate pyrophosphatase / methyltransferase: ASMTL (102179088).
- UTP => UDP. UTP + H2O <=> UDP + Orthophosphate (R00159, EC 3.6.1.5). Catalysed by apyrase: ENTPD3, ENTPD1, ENTPD8.
- UTP => UMP. UTP + H2O <=> UMP + Diphosphate (R00662, EC 3.6.1.9, 3.6.1.-). Catalysed by ectonucleotide pyrophosphatase/phosphodiesterase family member 1/3: ENPP3, ENPP1; putative bifunctional nucleoside triphosphate pyrophosphatase / methyltransferase: ASMTL.
- CTP => CMP. CTP + H2O <=> CMP + Diphosphate (R00515, EC 3.6.1.9, 3.6.1.-). Catalysed by ectonucleotide pyrophosphatase/phosphodiesterase family member 1/3: ENPP3, ENPP1; putative bifunctional nucleoside triphosphate pyrophosphatase / methyltransferase: ASMTL.
- Cytidine => CMP. ATP + Cytidine <=> ADP + CMP (R00513, EC 2.7.1.48). Catalysed by uridine kinase: UCK2, UCKL1, UCK1.
- CMP => Cytidine. CMP + H2O <=> Cytidine + Orthophosphate (R00511, EC 3.1.3.5, 3.1.3.91). Catalysed by 5'-nucleotidase: NT5M, 102177447, NT5C1A, NT5C, NT5C2, NT5DC4; 5'-nucleotidase: NT5E; 7-methylguanosine nucleotidase: NT5C3A (102169251), NT5C3B (102180885).
- Cytidine => CMP. UTP + Cytidine <=> UDP + CMP (R00516). Catalysed by uridine kinase: UCK2, UCKL1, UCK1.
- CMP <=> CDP. ATP + CMP <=> ADP + CDP (R00512, EC 2.7.4.14). Catalysed by UMP-CMP kinase: CMPK1; UMP-CMP kinase 2, mitochondrial: CMPK2.
- CDP => CMP. CDP + H2O <=> CMP + Orthophosphate (R00514, EC 3.6.1.5). Catalysed by apyrase: ENTPD3, ENTPD1, ENTPD8.
- dCTP => dCMP. dCTP + H2O <=> dCMP + Diphosphate (R01668, EC 3.6.1.12). Catalysed by dCTP diphosphatase: DCTPP1 (102171294).
- dCMP => dUMP. dCMP + H2O <=> dUMP + Ammonia (R01663, EC 3.5.4.12). Catalysed by dCMP deaminase: DCTD (100861073).
- dCMP => Deoxycytidine. dCMP + H2O <=> Deoxycytidine + Orthophosphate (R01664, EC 3.1.3.5, 3.1.3.89). Catalysed by 5'-nucleotidase: NT5M, 102177447, NT5C1A, NT5C, NT5C2, NT5DC4; 5'-deoxynucleotidase: HDDC2; 5'-nucleotidase: NT5E.
- Deoxycytidine => dCMP. ATP + Deoxycytidine <=> ADP + dCMP (R01666, EC 2.7.1.74). Catalysed by deoxycitidine/deoxyadenosine/deoxyguanosine kinase: DCK (102175015).
- dCMP <=> dCDP. ATP + dCMP <=> ADP + dCDP (R01665, EC 2.7.4.14). Catalysed by UMP-CMP kinase: CMPK1; UMP-CMP kinase 2, mitochondrial: CMPK2.
- 2'-Deoxy-5-hydroxymethylcytidine-5'-diphosphate => 2'-Deoxy-5-hydroxymethylcytidine-5'-triphosphate. 2'-Deoxy-5-hydroxymethylcytidine-5'-diphosphate + ATP <=> 2'-Deoxy-5-hydroxymethylcytidine-5'-triphosphate + ADP (R00139, EC 2.7.4.6). Catalysed by nucleoside-diphosphate kinase: NME7, NME6, 102175795, NME1, NME3, NME4.
- Deoxycytidine => Deoxyuridine. Deoxycytidine + H2O <=> Deoxyuridine + Ammonia (R02485, EC 3.5.4.5). Catalysed by cytidine deaminase: CDA (102191092).
- Cytidine => CMP. GTP + Cytidine <=> GDP + CMP (R00517, EC 2.7.1.48). Catalysed by uridine kinase: UCK2, UCKL1, UCK1.
- Cytidine => CMP. dATP + Cytidine <=> dADP + CMP (R01548). Catalysed by uridine kinase: UCK2, UCKL1, UCK1.
- Cytidine => Uridine. Cytidine + H2O <=> Uridine + Ammonia (R01878, EC 3.5.4.5). Catalysed by cytidine deaminase: CDA.
- Cytidine => CMP. dGTP + Cytidine <=> dGDP + CMP (R02091). Catalysed by uridine kinase: UCK2, UCKL1, UCK1.
- Cytidine => CMP. dCTP + Cytidine <=> dCDP + CMP (R02371). Catalysed by uridine kinase: UCK2, UCKL1, UCK1.
- Cytidine => CMP. dUTP + Cytidine <=> dUDP + CMP (R02372). Catalysed by uridine kinase: UCK2, UCKL1, UCK1.
- CTP => CDP. CTP + H2O <=> CDP + Orthophosphate (R00569, EC 3.6.1.5). Catalysed by apyrase: ENTPD3, ENTPD1, ENTPD8.
- P1,P4-Bis(5'-uridyl) tetraphosphate => UTP. P1,P4-Bis(5'-uridyl) tetraphosphate + H2O <=> UTP + UMP (R00969, EC 3.6.1.17). Catalysed by bis(5'-nucleosidyl)-tetraphosphatase: NUDT2 (102169758).

## Compounds on the reference map, across all species
UDP; DNA; RNA; CMP; CTP; L-Glutamine; UTP; Urea; beta-Alanine; UMP; Uracil; CDP; 5-Phospho-alpha-D-ribose 1-diphosphate; Carbamoyl phosphate; Thymine; Thymidine; 3-Oxopropanoate; dCMP; Orotate; Uridine; (S)-Dihydroorotate; dTDP; dTMP; dUMP; Cytosine; Malonate; 5,6-Dihydrouracil; N-Carbamoyl-L-aspartate; dCTP; dTTP; dUTP; Cytidine; Deoxyuridine; 2-Deoxy-D-ribose 1-phosphate; dCDP; Barbiturate; Deoxycytidine; 3',5'-Cyclic CMP; 3-Hydroxypropanoate; Orotidine 5'-phosphate; Pseudouridine 5'-phosphate; (R)-3-Amino-2-methylpropanoate; dUDP; 3'-UMP; Carbamate; Pseudouridine; Methylmalonate; 2',3'-Cyclic CMP; 2',3'-Cyclic UMP; 5-Methylcytosine; 3-Ureidopropionate; 5-Hydroxymethyldeoxycytidylate; 5-Methylbarbiturate; 3'-CMP; P1,P4-Bis(5'-uridyl) tetraphosphate; 2'-Deoxy-5-hydroxymethylcytidine-5'-diphosphate; 2'-Deoxy-5-hydroxymethylcytidine-5'-triphosphate; 3-Oxo-3-ureidopropanoate; (Z)-3-Ureidoacrylate peracid; (Z)-3-Peroxyaminoacrylate; Aminoacrylate; Ureidoacrylate; 3-Oxo-3-ureidoisobutyrate; (R)-5,6-Dihydrothymine; (R)-3-Ureidoisobutyrate; 3',5'-Cyclic UMP

## Modules complete in this genome
- Pyrimidine degradation, uracil => beta-alanine, thymine => 3-aminoisobutanoate (M00046)
- Pyrimidine ribonucleotide biosynthesis, UMP => UDP/UTP,CDP/CTP (M00052)
- Deoxyribonucleotide biosynthesis, ADP/GDP/CDP/UDP => dATP/dGTP/dCTP/dUTP (M00053)
- Pyrimidine deoxyribonucleotide biosynthesis, UDP => dTTP (M00938)

## Related pathways
- Pentose phosphate pathway; Arginine biosynthesis; Alanine, aspartate and glutamate metabolism; Valine, leucine and isoleucine degradation; beta-Alanine metabolism
